EMBL GEMs Acinetobacter bouvetii DSM 14964 CIP 107468: Glycine and Serine Metabolism
Organism: Acinetobacter bouvetii DSM 14964 CIP 107468
7 reactions and 9 genes.
The model file names no subsystems; reactions are grouped by the subsystem or pathway that their identifiers have in BiGG, VMH, KEGG or MetaCyc, so a group may be only a fragment of its pathway.

reaction | equation | compartment | EC | gene rule | PMID
GLYCK2: Glycerate kinase | ATP + (R)-Glycerate → D-Glycerate 2-phosphate + ADP + H+ | cytosol | 2.7.1.31 | WP_081400539.1 | -
PGCD: Phosphoglycerate dehydrogenase | 3-Phospho-D-glycerate + NAD+ → 3-Phosphohydroxypyruvate + H+ + NADH | cytosol | 1.1.1.95 | WP_005013123.1 | -
PSERT: Phosphoserine transaminase | 3-Phosphohydroxypyruvate + L-Glutamate → 2-Oxoglutarate + O-Phospho-L-serine | cytosol | 2.6.1.52 | WP_005008620.1 | -
PSP_L: Phosphoserine phosphatase (L-serine) | H2O + O-Phospho-L-serine → Phosphate + L-Serine | cytosol | 3.1.3.3 | WP_005006627.1 or WP_005007209.1 or WP_005010332.1 or WP_005010511.1 | -
GHMT2r: Glycine hydroxymethyltransferase, reversible | L-Serine + 5,6,7,8-Tetrahydrofolate ⇌ Glycine + H2O + 5,10-Methylenetetrahydrofolate | cytosol | 2.1.2.1 | WP_005011075.1 | -
SERD_L: L-serine deaminase | L-Serine → Ammonium + Pyruvate | cytosol | 4.3.1.19 | WP_005010180.1 | -
THRD: L-threonine dehydrogenase | NAD+ + L-Threonine → L-2-Amino-3-oxobutanoate + H+ + NADH | cytosol | 1.1.1.103 | - | -